L-asparagine biosynthesis II

Organism: Volvox carteri
Source: VcarteriCyc enzyme list, placed on PMN pathways by enzyme name (computationally predicted pathway/genome database)

Steps:
1. ATP + L-aspartate + ammonium => diphosphate + AMP + L-asparagine + H+ (EC 6.3.1.1; ASNSYNA-RXN)
   enzyme: asparagine synthetase, encoded by Vocar.0005s0347, Vocar.0001s1255, Vocar.0013s0043, Vocar.0056s0004, Vocar.0018s0161

Genes (5): Vocar.0005s0347, Vocar.0001s1255, Vocar.0013s0043, Vocar.0056s0004, Vocar.0018s0161

Identifier: ASPARAGINESYN-PWY
Synonyms: L-asparagine - L-aspartate pathway
Pathway class: L-asparagine Biosynthesis
Part of: superpathway of L-asparagine biosynthesis
Evidence in the reference record: experimental
